Organism: Chondrus crispus
Source: MapMan bin assignment (Mercator4 X4, Ensembl Plants 39)

Genes assigned to this bin (1):
- CHC_T00009110001 (enoyl-CoA hydratase, mitochondrial precursor)

MapMan bin: Lipid metabolism > lipid degradation > fatty acid degradation > auxiliary degradation activities > dienoyl-CoA isomerase
Identifier: 5.7.3.5.2
Parent bin: Lipid metabolism > lipid degradation > fatty acid degradation > auxiliary degradation activities
